One subsystem of EMBL GEMs Leptospira alexanderi serovar Manhao 3 str L 60, a genome-scale metabolic model of Leptospira alexanderi serovar Manhao 3 str L 60: 4 reactions and 7 genes.
The model file names no subsystems; reactions are grouped by the subsystem or pathway that their identifiers have in BiGG, VMH, KEGG or MetaCyc, so a group may be only a fragment of its pathway.

1. Fumarate reductase / succinate dehydrogenase (irreversible) (periplasmic, membrane potential dissipating)
   Menaquinone 8 [cytosol] + Succinate [cytosol] + 2 H+ [periplasm] → Fumarate [cytosol] + 2 H+ [cytosol] + Menaquinol 8 [cytosol]
   Genes: WP_004280262.1 and WP_010578256.1 and WP_010578257.1

2. Glycerol-3-phosphate dehydrogenase (FAD), EC 1.1.99.5
   FAD + Glycerol 3-phosphate → Dihydroxyacetone phosphate + FADH2  (cytosol)
   Genes: WP_020983900.1 or WP_020984149.1

3. Gamma-hydroxybutyrate dehydrogenase (NADPH), EC 1.1.1.-, 1.1.1.
   H+ + NADPH + Succinic semialdehyde ⇌ Gamma-hydroxybutyrate + NADP+  (cytosol)
   Genes: WP_039941529.1

4. Inositol 2-dehydrogenase, EC 1.1.1.18
   Myo-Inositol + NAD+ → H+ + NADH + 2-Inosose  (cytosol)
   Genes: WP_020984884.1

Subsystem: Central Metabolism